Guanine degradation in Kribbella pratensis

Class: Purine metabolism. Proteins placed by automatic annotation (unreviewed entries).

Sub-pathway: xanthine from guanine
Step 1 of 1: guanine deaminase (EC 3.5.4.3). Genes: EV653_5125 (A0A4R8C738)
  guanine + H2O + H(+) = xanthine + NH4(+) [RHEA:14665]
